Isomerases: intramolecular oxidoreductases (EC 5.3) in the metabolic network rhea_TRIAD of Trichoplax adhaerens (Trichoplax reptans)

- S-methyl-5-thioribose-1-phosphate isomerase: 5-(methylsulfanyl)-alpha-D-ribose 1-phosphate <=> 5-(methylsulfanyl)-D-ribulose 1-phosphate [generic compartment 1]. Genes: TRIADDRAFT_19292. EC 5.3.1.23
